Clusters of the STRING functional association network
Organism: Papaver somniferum

GDSL-like Lipase/Acylhydrolase, and Protein of unknown function DUF604: C5167_037909, C5167_038006, C5167_037910, C5167_040736, C5167_041145, C5167_040075, C5167_040076, C5167_040074, C5167_041252, C5167_018564, C5167_019863, C5167_018548, C5167_018557, C5167_019947, C5167_019976, C5167_019861, C5167_019864, C5167_019881, C5167_021084, C5167_012211, C5167_005609, C5167_006479, C5167_006771, C5167_005607, C5167_022333, C5167_022939, C5167_023393, C5167_023893, C5167_025347, C5167_008923, C5167_010441, C5167_035087, C5167_033858, C5167_034833, C5167_049625, C5167_000108, C5167_051011, C5167_000427, C5167_000465, C5167_000428, C5167_000430, C5167_003874, C5167_001408, C5167_001448, C5167_003084, C5167_002314, C5167_002412, C5167_003130, C5167_003731, C5167_042922, C5167_044592, C5167_045014, C5167_045008, C5167_045017, C5167_045330, C5167_045015, C5167_046387, C5167_046055
GDSL lipase/esterase-like, plant: C5167_037909, C5167_038006, C5167_037910, C5167_041145, C5167_040075, C5167_040076, C5167_040074, C5167_041252, C5167_018564, C5167_019863, C5167_018548, C5167_018557, C5167_019947, C5167_019976, C5167_019861, C5167_019864, C5167_019881, C5167_012211, C5167_005609, C5167_006479, C5167_006771, C5167_005607, C5167_022333, C5167_022939, C5167_023393, C5167_023893, C5167_025347, C5167_008923, C5167_010441, C5167_035087, C5167_034833, C5167_000465, C5167_000428, C5167_003874, C5167_001408, C5167_001448, C5167_003084, C5167_002314, C5167_002412, C5167_042922, C5167_044592, C5167_045014, C5167_045330, C5167_046387
GDSL lipase/esterase-like, plant: C5167_037909, C5167_038006, C5167_041145, C5167_040075, C5167_040076, C5167_040074, C5167_041252, C5167_018564, C5167_019863, C5167_018548, C5167_019947, C5167_019976, C5167_019861, C5167_019864, C5167_019881, C5167_005609, C5167_006479, C5167_006771, C5167_005607, C5167_022333, C5167_022939, C5167_023393, C5167_023893, C5167_008923, C5167_010441, C5167_035087, C5167_034833, C5167_000465, C5167_000428, C5167_003874, C5167_001408, C5167_001448, C5167_003084, C5167_002314, C5167_042922, C5167_044592, C5167_045014, C5167_045330, C5167_046387
GDSL-like Lipase/Acylhydrolase: C5167_037909, C5167_038006, C5167_040075, C5167_040074, C5167_041252, C5167_018564, C5167_019863, C5167_018548, C5167_019976, C5167_019864, C5167_019881, C5167_005609, C5167_006771, C5167_005607, C5167_022333, C5167_022939, C5167_023893, C5167_008923, C5167_010441, C5167_035087, C5167_000428, C5167_003874, C5167_001408, C5167_001448, C5167_003084, C5167_002314, C5167_042922, C5167_044592, C5167_045014, C5167_045330
GDSL-like Lipase/Acylhydrolase: C5167_040075, C5167_019976, C5167_005609, C5167_005607, C5167_022939, C5167_023893, C5167_008923, C5167_035087, C5167_000428, C5167_003874, C5167_001408, C5167_001448, C5167_003084, C5167_002314, C5167_045014, C5167_045330
GDSL-like Lipase/Acylhydrolase: C5167_019976, C5167_005607, C5167_023893, C5167_008923, C5167_003874, C5167_003084, C5167_045014, C5167_045330
Protein of unknown function DUF604, and GDSL-like Lipase/Acylhydrolase: C5167_040075, C5167_005609, C5167_000428, C5167_001408, C5167_002314
GDSL lipase/esterase-like, plant: C5167_038006, C5167_040074, C5167_041252, C5167_019863, C5167_018548, C5167_019864, C5167_019881, C5167_006771, C5167_022333, C5167_010441, C5167_042922, C5167_044592
GDSL lipase/esterase-like, plant: C5167_038006, C5167_041252, C5167_019881, C5167_006771, C5167_022333, C5167_042922
Acetylesterase activity, and SGNH hydrolase-type esterase domain: C5167_041145, C5167_019947, C5167_006479, C5167_023393, C5167_000465, C5167_046387
Mixed, incl. Protein of unknown function DUF604, and Dynamin, GTPase region, conserved site: C5167_040736, C5167_033858, C5167_049625, C5167_000108, C5167_051011, C5167_000427, C5167_000430, C5167_003130, C5167_003731, C5167_045008, C5167_045017, C5167_045015, C5167_046055
Protein of unknown function DUF604, and GDSL-like Lipase/Acylhydrolase: C5167_040736, C5167_033858, C5167_000108, C5167_000427, C5167_000430, C5167_003130, C5167_045008, C5167_045015
Dynamin, GTPase region, conserved site, and Plant-type cell wall modification: C5167_049625, C5167_051011, C5167_003731, C5167_045017, C5167_046055
Mixed, incl. LYAR-type C2HC zinc finger , and Rrp15p: C5167_005791, C5167_024321, C5167_031575, C5167_048992, C5167_044580
Sucrose alpha-glucosidase activity, and GDSL lipase/esterase-like, plant: C5167_039597, C5167_041251, C5167_017148, C5167_018446, C5167_021032, C5167_013047, C5167_015729, C5167_015643, C5167_004554, C5167_022545, C5167_024217, C5167_024215, C5167_023826, C5167_010440, C5167_048120, C5167_049027, C5167_050849, C5167_000148, C5167_051077
Sucrose alpha-glucosidase activity, and GDSL lipase/esterase-like, plant: C5167_039597, C5167_017148, C5167_018446, C5167_021032, C5167_013047, C5167_015729, C5167_004554, C5167_022545, C5167_024217, C5167_024215, C5167_049027, C5167_000148, C5167_051077
Sucrose alpha-glucosidase activity, and GDSL lipase/esterase-like, plant: C5167_017148, C5167_021032, C5167_013047, C5167_004554, C5167_024215, C5167_000148, C5167_051077
Sucrose alpha-glucosidase activity, and GDSL lipase/esterase-like, plant: C5167_039597, C5167_018446, C5167_015729, C5167_022545, C5167_024217, C5167_049027
GDSL lipase/esterase-like, plant: C5167_041251, C5167_015643, C5167_023826, C5167_048120, C5167_050849
Carbohydrate-binding X8 domain-containing protein, plant, and GDSL-like Lipase/Acylhydrolase: C5167_034968, C5167_034966, C5167_050888, C5167_003283, C5167_046176
BSD domain  , and Brassinosteroid receptor BRI1, island domain: C5167_040801, C5167_018497, C5167_012712, C5167_023737, C5167_033344
Mixed, incl. Ricin B, lectin domain, and Putative nucleotide-diphospho-sugar transferase At1g28695/At4g15970-like: C5167_018007, C5167_017337, C5167_018014, C5167_017815, C5167_017816, C5167_021220, C5167_021063, C5167_021231, C5167_021065, C5167_012680, C5167_015043, C5167_015042, C5167_023769, C5167_032351, C5167_050003
Ricin B, lectin domain, and Putative nucleotide-diphospho-sugar transferase At1g28695/At4g15970-like: C5167_018007, C5167_017337, C5167_017815, C5167_017816, C5167_021063, C5167_021065, C5167_012680, C5167_023769, C5167_032351, C5167_050003
Ricin B, lectin domain, and Putative nucleotide-diphospho-sugar transferase At1g28695/At4g15970-like: C5167_017337, C5167_017815, C5167_021065, C5167_012680, C5167_050003
Mixed, incl. Alpha-Amylase Inhibitors (AAI), Lipid Transfer (LT) and Seed Storage (SS) Protein, and Cell fate determination: C5167_037348, C5167_008611, C5167_036940, C5167_039062, C5167_037610, C5167_037693, C5167_038161, C5167_039080, C5167_017339, C5167_017115, C5167_017639, C5167_020434, C5167_020450, C5167_020743, C5167_014515, C5167_014494, C5167_005000, C5167_005180, C5167_007018, C5167_021964, C5167_025022, C5167_025023, C5167_025021, C5167_008435, C5167_009486, C5167_008433, C5167_009508, C5167_010857, C5167_009511, C5167_010237, C5167_010161, C5167_031717, C5167_033944, C5167_032631, C5167_048652, C5167_048809, C5167_050640, C5167_000504, C5167_002578, C5167_002629, C5167_002338, C5167_003300, C5167_003422, C5167_003330, C5167_003440, C5167_042751, C5167_043387, C5167_044217, C5167_044215, C5167_044243, C5167_044270, C5167_044450, C5167_046147, C5167_046164
Mixed, incl. Alpha-Amylase Inhibitors (AAI), Lipid Transfer (LT) and Seed Storage (SS) Protein, and AIR12, DOMON domain: C5167_037348, C5167_036940, C5167_039062, C5167_039080, C5167_017115, C5167_020450, C5167_020743, C5167_014515, C5167_005180, C5167_007018, C5167_021964, C5167_025022, C5167_025023, C5167_025021, C5167_008435, C5167_009486, C5167_008433, C5167_009508, C5167_009511, C5167_031717, C5167_033944, C5167_048809, C5167_002578, C5167_002629, C5167_002338, C5167_003300, C5167_003422, C5167_003440, C5167_042751, C5167_043387, C5167_044217, C5167_044215, C5167_044243, C5167_044270, C5167_044450, C5167_046147
Mixed, incl. AIR12, DOMON domain, and Magnesium transporter MRS2-like: C5167_037348, C5167_039062, C5167_039080, C5167_017115, C5167_020450, C5167_014515, C5167_025022, C5167_025023, C5167_025021, C5167_009508, C5167_009511, C5167_002578, C5167_002338, C5167_003422, C5167_042751, C5167_043387, C5167_044270, C5167_044450
Mixed, incl. AIR12, DOMON domain, and Lipase, GDSL, active site: C5167_039062, C5167_039080, C5167_017115, C5167_020450, C5167_025021, C5167_009511, C5167_002338, C5167_003422, C5167_042751, C5167_044270
Mixed, incl. Cytochrome b561 and DOMON domain-containing protein, and Casparian strip membrane protein domain: C5167_039080, C5167_020450, C5167_002338, C5167_003422, C5167_042751
Alpha-Amylase Inhibitors (AAI), Lipid Transfer (LT) and Seed Storage (SS) Protein, and Putative lipid-transfer protein DIR1-like: C5167_020743, C5167_005180, C5167_007018, C5167_021964, C5167_009486, C5167_033944, C5167_048809, C5167_002629, C5167_003300, C5167_003440, C5167_044217, C5167_044215, C5167_044243, C5167_046147
Putative lipid-transfer protein DIR1-like, and Alpha-Amylase Inhibitors (AAI), Lipid Transfer (LT) and Seed Storage (SS) Protein: C5167_020743, C5167_005180, C5167_033944, C5167_048809, C5167_002629
Alpha-Amylase Inhibitors (AAI), Lipid Transfer (LT) and Seed Storage (SS) Protein: C5167_007018, C5167_009486, C5167_003440, C5167_044217, C5167_044243
Mixed, incl. Stem cell fate commitment, and Mitochondrion distribution: C5167_008611, C5167_037610, C5167_037693, C5167_038161, C5167_017339, C5167_017639, C5167_020434, C5167_014494, C5167_005000, C5167_010857, C5167_010237, C5167_010161, C5167_032631, C5167_048652, C5167_050640, C5167_000504, C5167_003330, C5167_046164
Mixed, incl. Stem cell fate commitment, and Mitochondrion distribution: C5167_008611, C5167_037693, C5167_038161, C5167_020434, C5167_014494, C5167_010857, C5167_010237, C5167_050640, C5167_000504, C5167_003330, C5167_046164
Stem cell fate commitment, and Mitochondrion distribution: C5167_038161, C5167_010857, C5167_050640, C5167_000504, C5167_003330, C5167_046164
Heavy metal-associated isoprenylated plant protein 4/7/8/17/18/19, and Lignin biosynthetic process: C5167_037610, C5167_017339, C5167_017639, C5167_005000, C5167_010161, C5167_032631, C5167_048652
Mixed, incl. DEAD/DEAH box helicase domain, and ABT1/ESF2, RNA recognition motif: C5167_037065, C5167_037397, C5167_037853, C5167_037078, C5167_037388, C5167_038126, C5167_039103, C5167_039263, C5167_039895, C5167_039891, C5167_041205, C5167_018113, C5167_020980, C5167_012408, C5167_012151, C5167_021360, C5167_012150, C5167_012458, C5167_014310, C5167_015441, C5167_005481, C5167_005188, C5167_006566, C5167_006333, C5167_021986, C5167_007020, C5167_022468, C5167_023073, C5167_024087, C5167_024137, C5167_024255, C5167_024086, C5167_008086, C5167_008847, C5167_009952, C5167_011241, C5167_031583, C5167_010664, C5167_032112, C5167_032491, C5167_033999, C5167_034528, C5167_048340, C5167_049548, C5167_050608, C5167_000371, C5167_001994, C5167_042219, C5167_044965, C5167_047122
ABC transporter transmembrane region, and ABC transporter: C5167_037257, C5167_036772, C5167_040258, C5167_041307, C5167_017233, C5167_017986, C5167_018434, C5167_018433, C5167_018600, C5167_018428, C5167_017985, C5167_017926, C5167_018601, C5167_018598, C5167_018432, C5167_019817, C5167_019999, C5167_020018, C5167_020392, C5167_021143, C5167_019819, C5167_019826, C5167_020017, C5167_012396, C5167_014984, C5167_014983, C5167_004576, C5167_006217, C5167_005772, C5167_022465, C5167_022334, C5167_022756, C5167_023354, C5167_008337, C5167_009224, C5167_011358, C5167_010393, C5167_011443, C5167_011048, C5167_031724, C5167_032417, C5167_033098, C5167_049623, C5167_050996, C5167_001608, C5167_002150, C5167_002151, C5167_002253, C5167_002913, C5167_002630, C5167_043349, C5167_044242, C5167_043665, C5167_045208, C5167_044878, C5167_045417, C5167_047017, C5167_047739, C5167_047736
ABC transporter transmembrane region, and ABC transporter: C5167_036772, C5167_040258, C5167_017233, C5167_017986, C5167_018434, C5167_018433, C5167_018600, C5167_017985, C5167_017926, C5167_018601, C5167_018598, C5167_018432, C5167_019817, C5167_019999, C5167_020018, C5167_020392, C5167_021143, C5167_019819, C5167_019826, C5167_012396, C5167_014984, C5167_014983, C5167_004576, C5167_006217, C5167_005772, C5167_022465, C5167_022334, C5167_022756, C5167_023354, C5167_008337, C5167_009224, C5167_011358, C5167_010393, C5167_011443, C5167_032417, C5167_033098, C5167_049623, C5167_050996, C5167_001608, C5167_002150, C5167_002151, C5167_002253, C5167_002913, C5167_002630, C5167_043349, C5167_044242, C5167_043665, C5167_045208, C5167_044878, C5167_045417, C5167_047017, C5167_047739, C5167_047736
ABC transporter transmembrane region, and ABC transporter: C5167_036772, C5167_040258, C5167_017986, C5167_018434, C5167_018433, C5167_018600, C5167_017985, C5167_017926, C5167_018601, C5167_018432, C5167_019817, C5167_019999, C5167_020018, C5167_020392, C5167_021143, C5167_019826, C5167_012396, C5167_014984, C5167_014983, C5167_004576, C5167_006217, C5167_005772, C5167_022465, C5167_022334, C5167_022756, C5167_023354, C5167_008337, C5167_009224, C5167_011358, C5167_010393, C5167_011443, C5167_032417, C5167_033098, C5167_001608, C5167_002150, C5167_002151, C5167_002253, C5167_002913, C5167_002630, C5167_043349, C5167_044242, C5167_043665, C5167_045208, C5167_044878, C5167_045417, C5167_047739, C5167_047736
